Protoheme biosynthesis in Nocardioides cavernae

Class: Porphyrin-containing compound metabolism. Proteins placed by automatic annotation (unreviewed entries).

Member: coproporphyrinogen III oxidase (coproporphyrin-forming) (EC 1.3.3.15). Genes: F4692_000668 (A0A7Y9KQG9)
  coproporphyrinogen III + 3 O2 = coproporphyrin III + 3 H2O2 [RHEA:43436]
Member: coproporphyrin ferrochelatase (EC 4.99.1.9). Genes: cpfC (F4692_003071, A0A7Y9H4S5)
  Fe-coproporphyrin III + 2 H(+) = coproporphyrin III + Fe(2+) [RHEA:49572]
